Organism: Saccharum spontaneum
Source: MapMan bin assignment (PLAZA 5.0)

Ribonucleoprotein (8):
Sspon.01G0010780-2C, Sspon.01G0010780-1A, Sspon.01G0039800-3D, Sspon.01G0039800-1P, Sspon.01G0039800-2C, Sspon.01G0010780-3D, Sspon.01G0039800-1B, Sspon.01G0039800-1T

Ribonucleoprotein (7):
Sspon.02G0018980-1A, Sspon.02G0018980-1P, Sspon.02G0018980-2C, Sspon.02G0018980-3D, Sspon.02G0018980-3P, Sspon.02G0018980-4P, Sspon.02G0018980-5P

Ribonucleoprotein (3):
Sspon.02G0023860-4D, Sspon.02G0023860-3C, Sspon.02G0023860-2B

Ribonucleoprotein (5):
Sspon.05G0004300-1A, Sspon.05G0004300-1P, Sspon.05G0004300-3D, Sspon.05G0004310-1A, Sspon.05G0033200-1C

MapMan bin: RNA processing > organelle machinery > plastidial mRNA stabilisation
Identifier: 16.11.2
Parent bin: RNA processing > organelle machinery
Child terms with annotated genes: RNA processing > organelle machinery > plastidial mRNA stabilisation > ribonucleoprotein (CP29) (8); RNA processing > organelle machinery > plastidial mRNA stabilisation > ribonucleoprotein (CP31) (7); RNA processing > organelle machinery > plastidial mRNA stabilisation > ribonucleoprotein (CP33a) (3); RNA processing > organelle machinery > plastidial mRNA stabilisation > ribonucleoprotein (CP33b) (5)
